DNA replication - Streptomyces argyrophylli
KEGG pathway sarg03030
Organism: Streptomyces argyrophylli (Prokaryotes > Bacteria > Actinomycetota > Streptomyces)
Derived from the reference map by orthology, which does not show that the pathway is active here.
Class: Genetic Information Processing > Replication and repair

## Genes
- HKX69_07265: 3'-5' exonuclease [K02342; EC 2.7.7.7]
- HKX69_26945: DEDDh family exonuclease [K02342; EC 2.7.7.7]
- HKX69_28595: 3'-5' exonuclease [K02342; EC 2.7.7.7]
- dnaE (HKX69_25640): DNA polymerase III subunit alpha [K02337; EC 2.7.7.7]
- HKX69_18105: DNA polymerase III subunit gamma and tau [K02343; EC 2.7.7.7]
- HKX69_15530: DNA polymerase III subunit delta' [K02341; EC 2.7.7.7]
- holA (HKX69_23265): DNA polymerase III subunit delta [K02340; EC 2.7.7.7]
- dnaN (HKX69_17380): DNA polymerase III subunit beta [K02338; EC 2.7.7.7]
- dnaB (HKX69_17540): replicative DNA helicase [K02314; EC 5.6.2.3]
- HKX69_23710: DNA primase [K02316; EC 2.7.7.101]
- HKX69_17520: single-stranded DNA-binding protein [K03111]
- HKX69_22515: single-stranded DNA-binding protein [K03111]
- HKX69_32105: ribonuclease HI [K03469; EC 3.1.26.4]
- HKX69_24450: bifunctional RNase H/acid phosphatase [K22316; EC 3.1.26.4, 3.1.3.73]
- HKX69_08620: ribonuclease HII [K03470; EC 3.1.26.4]
- polA (HKX69_25965): DNA polymerase I [K02335; EC 2.7.7.7]
- ligA (HKX69_10220): NAD-dependent DNA ligase LigA [K01972; EC 6.5.1.2]
